Sulfur metabolism - Petaurus breviceps papuanus (sugar glider)
KEGG pathway pbrv00920
Organism: Petaurus breviceps papuanus (sugar glider) (Eukaryotes > Animals > Mammals > other Metatheria)
Derived from the reference map by orthology, which does not show that the pathway is active here.
Class: Metabolism > Energy metabolism

[Reactions]
  Sulfate <=> Adenylyl sulfate. ATP + Sulfate <=> Diphosphate + Adenylyl sulfate (R00529, EC 2.7.7.4). Catalysed by 3'-phosphoadenosine 5'-phosphosulfate synthase: PAPSS1 (138166410), PAPSS2 (138172158).
  Adenylyl sulfate => 3'-Phosphoadenylyl sulfate. ATP + Adenylyl sulfate <=> ADP + 3'-Phosphoadenylyl sulfate (R00509, EC 2.7.1.25). Catalysed by 3'-phosphoadenosine 5'-phosphosulfate synthase: PAPSS1, PAPSS2.
  3'-Phosphoadenylyl sulfate => Adenylyl sulfate. 3'-Phosphoadenylyl sulfate + H2O <=> Adenylyl sulfate + Orthophosphate (R00508, EC 3.1.3.7). Catalysed by 3'(2'), 5'-bisphosphate nucleotidase: BPNT1 (138144636); Golgi-resident PAP phosphatase: 138149516, BPNT2 (138170567).
  Sulfite => Sulfate. Sulfite + Oxygen + H2O <=> Sulfate + Hydrogen peroxide (R00533, EC 1.8.3.1). Catalysed by sulfite oxidase: SUOX (138154338).
  Hydrogen sulfide => S-Sulfanylglutathione. Hydrogen sulfide + Glutathione + Quinone <=> S-Sulfanylglutathione + Hydroquinone (R11929, EC 1.8.5.8). Catalysed by eukaryotic sulfide quinone oxidoreductase: SQOR (138175497).
  S-Sulfanylglutathione => Sulfite. S-Sulfanylglutathione + Oxygen + H2O <=> Glutathione + Sulfite (R08678, EC 1.13.11.18). Catalysed by sulfur dioxygenase: ETHE1 (138161879).
  Methanethiol => Hydrogen sulfide. Methanethiol + Oxygen + H2O <=> Hydrogen sulfide + Formaldehyde + Hydrogen peroxide (R01851, EC 1.8.3.4). Catalysed by methanethiol oxidase: SELENBP1 (138162672).
  Thiosulfate => Sulfite. Thiosulfate + Cyanide ion <=> Sulfite + Thiocyanate (R01931, EC 2.8.1.1). Catalysed by thiosulfate/3-mercaptopyruvate sulfurtransferase: MPST (138156641), TST (138156642).
